L-threonine biosynthesis in Orbilia oligospora ATCC 24927

Class: Amino-acid biosynthesis. Proteins placed by automatic annotation (unreviewed entries).

Sub-pathway: L-threonine from L-aspartate
Step 2 of 5: aspartate-semialdehyde dehydrogenase (EC 1.2.1.11). Genes: AOL_s00079g68 (G1XCN3)
  L-aspartate 4-semialdehyde + phosphate + NADP(+) = 4-phospho-L-aspartate + NADPH + H(+) [RHEA:24284]
Step 3 of 5: homoserine dehydrogenase (EC 1.1.1.3). Genes: AOL_s00078g82 (G1XAY5)
  L-homoserine + NADP(+) = L-aspartate 4-semialdehyde + NADPH + H(+) [RHEA:15761]
Step 4 of 5: homoserine kinase (EC 2.7.1.39). Genes: AOL_s00215g553 (G1XT55)
  L-homoserine + ATP = O-phospho-L-homoserine + ADP + H(+) [RHEA:13985]
Step 5 of 5: threonine synthase (EC 4.2.3.1). Genes: AOL_s00097g201 (G1XIM4)
  O-phospho-L-homoserine + H2O = L-threonine + phosphate [RHEA:10840]
